Androgen metabolism in Homo sapiens
Subsystem of ecHepG2_batch (ecModels, ecHepG2), a genome-scale metabolic model of Homo sapiens. It holds 55 reactions and 15 genes.

reaction | equation | compartment | EC | gene rule | PMID
(No1) | H+ [cytosol] + NADPH [cytosol] + O2 [cytosol] + pregnenolone [cytosol] + 0.0003268 prot_P05093 [extracellular] -> 17alpha-hydroxypregnenolone [cytosol] + H2O [cytosol] + NADP+ [cytosol] | several | - | CYP17A1 | -
(No1) | 17alpha-hydroxypregnenolone [cytosol] + PAPS [cytosol] + 0.021368 prot_O00204 [extracellular] -> 17alpha-hydroxypregnenolone sulfate [cytosol] + PAP [cytosol] | several | - | SULT2B1 | -
(No1) | 17alpha-hydroxypregnenolone sulfate [cytosol] + H2O [cytosol] + 4.2867e-05 prot_P08842 [extracellular] -> 17alpha-hydroxypregnenolone [cytosol] + sulfate [cytosol] | several | - | STS | -
(No1) | 5-alpha-dihydrotestosterone [cytosol] + sulfate [cytosol] + 4.2867e-05 prot_P08842 [extracellular] -> 5alpha-dihydrotestosterone-sulfate [cytosol] + H2O [cytosol] | several | - | STS | -
(reversible) (No1) | 5alpha-dihydrotestosterone-sulfate [cytosol] + H2O [cytosol] + 4.2867e-05 prot_P08842 [extracellular] -> 5-alpha-dihydrotestosterone [cytosol] + sulfate [cytosol] | several | - | STS | -
(No1) | PAPS [cytosol] + pregnenolone [cytosol] + 0.021368 prot_O00204 [extracellular] -> PAP [cytosol] + pregnenolone sulfate [cytosol] | several | - | SULT2B1 | -
(No1) | H2O [cytosol] + pregnenolone sulfate [cytosol] + 4.2867e-05 prot_P08842 [extracellular] -> pregnenolone [cytosol] + sulfate [cytosol] | several | - | STS | -
(arm) | 4-androstene-3,17-dione + H+ + NADPH -> pmet_HMR_1973 | cytosol | - | HSD17B2 or HSD17B7 or HSD17B12 or AKR1C3 or HSD17B11 or HSD17B8 | -
(No1) | 4.7893e-05 prot_P37059 [extracellular] + pmet_HMR_1973 [cytosol] -> NADP+ [cytosol] + testosterone [cytosol] | several | - | HSD17B2 | -
(arm) | H+ + NADPH + testosterone -> pmet_HMR_1976 | cytosol | - | SRD5A3 or SRD5A1 | -
(No1) | pmet_HMR_1976 [cytosol] + 5.6632e-07 prot_Q9H8P0 [extracellular] -> 5-alpha-dihydrotestosterone [cytosol] + NADP+ [cytosol] | several | - | SRD5A3 | -
(No2) | pmet_HMR_1976 [cytosol] + 5.6632e-07 prot_P18405 [extracellular] -> 5-alpha-dihydrotestosterone [cytosol] + NADP+ [cytosol] | several | - | SRD5A1 | -
(No2) | 0.00038052 prot_P56937 [extracellular] + pmet_HMR_1973 [cytosol] -> NADP+ [cytosol] + testosterone [cytosol] | several | - | HSD17B7 | -
(No3) | 4.7893e-05 prot_Q53GQ0 [extracellular] + pmet_HMR_1973 [cytosol] -> NADP+ [cytosol] + testosterone [cytosol] | several | - | HSD17B12 | -
(No4) | 0.0036075 prot_P42330 [extracellular] + pmet_HMR_1973 [cytosol] -> NADP+ [cytosol] + testosterone [cytosol] | several | - | AKR1C3 | -
(No5) | 4.7893e-05 prot_Q8NBQ5 [extracellular] + pmet_HMR_1973 [cytosol] -> NADP+ [cytosol] + testosterone [cytosol] | several | - | HSD17B11 | -
(No6) | 4.7893e-05 prot_Q92506 [extracellular] + pmet_HMR_1973 [cytosol] -> NADP+ [cytosol] + testosterone [cytosol] | several | - | HSD17B8 | -
(arm) | 4-androstene-3,17-dione + H+ + NADPH -> pmet_HMR_1974 | endoplasmic reticulum | - | HSD17B2 or HSD17B7 or HSD17B12 or AKR1C3 or HSD17B11 or HSD17B8 | -
(No1) | 4.7893e-05 prot_P37059 [extracellular] + pmet_HMR_1974 [endoplasmic reticulum] -> NADP+ [endoplasmic reticulum] + testosterone [endoplasmic reticulum] | several | - | HSD17B2 | -
(arm) | H+ + NADPH + testosterone -> pmet_HMR_1977 | endoplasmic reticulum | - | SRD5A3 or SRD5A1 | -
(No1) | 5.6632e-07 prot_Q9H8P0 [extracellular] + pmet_HMR_1977 [endoplasmic reticulum] -> 5-alpha-dihydrotestosterone [endoplasmic reticulum] + NADP+ [endoplasmic reticulum] | several | - | SRD5A3 | -
(No2) | 5.6632e-07 prot_P18405 [extracellular] + pmet_HMR_1977 [endoplasmic reticulum] -> 5-alpha-dihydrotestosterone [endoplasmic reticulum] + NADP+ [endoplasmic reticulum] | several | - | SRD5A1 | -
(No2) | 0.00038052 prot_P56937 [extracellular] + pmet_HMR_1974 [endoplasmic reticulum] -> NADP+ [endoplasmic reticulum] + testosterone [endoplasmic reticulum] | several | - | HSD17B7 | -
(No3) | 4.7893e-05 prot_Q53GQ0 [extracellular] + pmet_HMR_1974 [endoplasmic reticulum] -> NADP+ [endoplasmic reticulum] + testosterone [endoplasmic reticulum] | several | - | HSD17B12 | -
(No4) | 0.0036075 prot_P42330 [extracellular] + pmet_HMR_1974 [endoplasmic reticulum] -> NADP+ [endoplasmic reticulum] + testosterone [endoplasmic reticulum] | several | - | AKR1C3 | -
(No5) | 4.7893e-05 prot_Q8NBQ5 [extracellular] + pmet_HMR_1974 [endoplasmic reticulum] -> NADP+ [endoplasmic reticulum] + testosterone [endoplasmic reticulum] | several | - | HSD17B11 | -
(No6) | 4.7893e-05 prot_Q92506 [extracellular] + pmet_HMR_1974 [endoplasmic reticulum] -> NADP+ [endoplasmic reticulum] + testosterone [endoplasmic reticulum] | several | - | HSD17B8 | -
(No1) | 4-androstene-3,17-dione [cytosol] + H+ [cytosol] + NADPH [cytosol] + 0.0027778 prot_P51857 [extracellular] -> 5alpha-androstane-3,17-dione [cytosol] + NADP+ [cytosol] | several | - | AKR1D1 | -
(arm) | 5alpha-androstane-3,17-dione + H+ + NADH -> pmet_HMR_2016 | cytosol | - | AKR1C2 or AKR1C1 or AKR1C3 or AKR1C4 | -
(No1) | 5.4466e-07 prot_P52895 [extracellular] + pmet_HMR_2016 [cytosol] -> androsterone [cytosol] + NAD+ [cytosol] | several | - | AKR1C2 | -
(No2) | 0.00047483 prot_Q04828 [extracellular] + pmet_HMR_2016 [cytosol] -> androsterone [cytosol] + NAD+ [cytosol] | several | - | AKR1C1 | -
(No3) | 5.4466e-07 prot_P42330 [extracellular] + pmet_HMR_2016 [cytosol] -> androsterone [cytosol] + NAD+ [cytosol] | several | - | AKR1C3 | -
(No4) | 5.4466e-07 prot_P17516 [extracellular] + pmet_HMR_2016 [cytosol] -> androsterone [cytosol] + NAD+ [cytosol] | several | - | AKR1C4 | -
(arm) | 5alpha-androstane-3,17-dione + H+ + NADPH -> pmet_HMR_2018 | cytosol | - | AKR1C2 or AKR1C1 or AKR1C3 or AKR1C4 | -
(No1) | 1.5518e-06 prot_P52895 [extracellular] + pmet_HMR_2018 [cytosol] -> androsterone [cytosol] + NADP+ [cytosol] | several | - | AKR1C2 | -
(No2) | 0.00019425 prot_Q04828 [extracellular] + pmet_HMR_2018 [cytosol] -> androsterone [cytosol] + NADP+ [cytosol] | several | - | AKR1C1 | -
(No3) | 1.5518e-06 prot_P42330 [extracellular] + pmet_HMR_2018 [cytosol] -> androsterone [cytosol] + NADP+ [cytosol] | several | - | AKR1C3 | -
(No4) | 1.5518e-06 prot_P17516 [extracellular] + pmet_HMR_2018 [cytosol] -> androsterone [cytosol] + NADP+ [cytosol] | several | - | AKR1C4 | -
(reversible) (No1) | 5alpha-androstane-3,17-dione [cytosol] + NADP+ [cytosol] + 0.0014245 prot_P51857 [extracellular] -> 4-androstene-3,17-dione [cytosol] + H+ [cytosol] + NADPH [cytosol] | several | - | AKR1D1 | -
(arm) | 4-androstene-3,17-dione + H+ + NADPH -> pmet_HMR_2015 | endoplasmic reticulum | - | SRD5A3 or SRD5A1 | -
(No1) | 5.6632e-07 prot_Q9H8P0 [extracellular] + pmet_HMR_2015 [endoplasmic reticulum] -> 5alpha-androstane-3,17-dione [endoplasmic reticulum] + NADP+ [endoplasmic reticulum] | several | - | SRD5A3 | -
(arm) | 5alpha-androstane-3,17-dione + H+ + NADH -> pmet_HMR_2017 | endoplasmic reticulum | - | AKR1C2 or AKR1C1 or AKR1C3 or AKR1C4 | -
(No1) | 5.4466e-07 prot_P52895 [extracellular] + pmet_HMR_2017 [endoplasmic reticulum] -> androsterone [endoplasmic reticulum] + NAD+ [endoplasmic reticulum] | several | - | AKR1C2 | -
(No2) | 0.00047483 prot_Q04828 [extracellular] + pmet_HMR_2017 [endoplasmic reticulum] -> androsterone [endoplasmic reticulum] + NAD+ [endoplasmic reticulum] | several | - | AKR1C1 | -
(No3) | 5.4466e-07 prot_P42330 [extracellular] + pmet_HMR_2017 [endoplasmic reticulum] -> androsterone [endoplasmic reticulum] + NAD+ [endoplasmic reticulum] | several | - | AKR1C3 | -
(No4) | 5.4466e-07 prot_P17516 [extracellular] + pmet_HMR_2017 [endoplasmic reticulum] -> androsterone [endoplasmic reticulum] + NAD+ [endoplasmic reticulum] | several | - | AKR1C4 | -
(arm) | 5alpha-androstane-3,17-dione + H+ + NADPH -> pmet_HMR_2019 | endoplasmic reticulum | - | AKR1C2 or AKR1C1 or AKR1C3 or AKR1C4 | -
(No1) | 1.5518e-06 prot_P52895 [extracellular] + pmet_HMR_2019 [endoplasmic reticulum] -> androsterone [endoplasmic reticulum] + NADP+ [endoplasmic reticulum] | several | - | AKR1C2 | -
(No2) | 0.00019425 prot_Q04828 [extracellular] + pmet_HMR_2019 [endoplasmic reticulum] -> androsterone [endoplasmic reticulum] + NADP+ [endoplasmic reticulum] | several | - | AKR1C1 | -
(No3) | 1.5518e-06 prot_P42330 [extracellular] + pmet_HMR_2019 [endoplasmic reticulum] -> androsterone [endoplasmic reticulum] + NADP+ [endoplasmic reticulum] | several | - | AKR1C3 | -
(No4) | 1.5518e-06 prot_P17516 [extracellular] + pmet_HMR_2019 [endoplasmic reticulum] -> androsterone [endoplasmic reticulum] + NADP+ [endoplasmic reticulum] | several | - | AKR1C4 | -
(reversible) (arm) | 5alpha-androstane-3,17-dione + NADP+ -> pmet_HMR_2015_REV | endoplasmic reticulum | - | SRD5A3 or SRD5A1 | -
(reversible) (No1) | 5.6632e-07 prot_Q9H8P0 [extracellular] + pmet_HMR_2015_REV [endoplasmic reticulum] -> 4-androstene-3,17-dione [endoplasmic reticulum] + H+ [endoplasmic reticulum] + NADPH [endoplasmic reticulum] | several | - | SRD5A3 | -
(reversible) (No2) | 5.6632e-07 prot_P18405 [extracellular] + pmet_HMR_2015_REV [endoplasmic reticulum] -> 4-androstene-3,17-dione [endoplasmic reticulum] + H+ [endoplasmic reticulum] + NADPH [endoplasmic reticulum] | several | - | SRD5A1 | -
(No2) | 5.6632e-07 prot_P18405 [extracellular] + pmet_HMR_2015 [endoplasmic reticulum] -> 5alpha-androstane-3,17-dione [endoplasmic reticulum] + NADP+ [endoplasmic reticulum] | several | - | SRD5A1 | -

Genes: CYP17A1, SULT2B1, STS, HSD17B2, HSD17B7, HSD17B12, AKR1C3, HSD17B11, HSD17B8, SRD5A3, SRD5A1, AKR1D1, AKR1C2, AKR1C1, AKR1C4